Cofactor biosyntheses

Organism: Erythranthe guttata
Source: Plant Reactome R-MGU-2867929

Inferred computationally, by protein orthology, from the curated rice pathway; names of forms and residue numbers follow that pathway's proteins.

Parent pathway: Metabolism and regulation
Contains the pathways:
- Ascorbate biosynthesis
- Biotin biosynthesis II
- Chlorophyll a biosynthesis I
- Chlorophyll a biosynthesis II
- Chlorophyll cycle
- Flavin biosynthesis
- Folate polyglutamylation I
- Folate polyglutamylation II
- Gamma-glutamyl cycle
- Glutathione biosynthesis
- Glutathione redox reactions I
- Glutathione redox reactions II
- Methylerythritol phosphate pathway
- NAD biosynthesis I (from aspartate)
- Pantothenate and coenzyme A biosynthesis III
- Pantothenate biosynthesis I
- Pantothenate biosynthesis II
- Pantothenate biosynthesis III
- Phylloquinone biosynthesis
- Pyridoxal 5'-phosphate biosynthesis
- Pyridoxal 5'-phosphate salvage pathway
- Pyridoxamine anabolism
- Tetrahydrofolate biosynthesis I
- Tetrahydrofolate biosynthesis II
- Tetrapyrrole biosynthesis I
- Thiamine biosynthesis
- Vitamin E biosynthesis

Members (sub-pathways included) (207): Migut.A00084.1, Migut.A00220.1, Migut.A00305.1, Migut.A00481.1, Migut.A00553.1, Migut.A00598.1, Migut.A00599.1, Migut.A00600.1, Migut.A00601.1, Migut.A00602.1, Migut.A00604.1, Migut.A00615.1, Migut.A00616.1, Migut.A00617.1, Migut.A00618.1, Migut.A00619.1, Migut.A00695.1, Migut.A00721.1, Migut.A00774.1, Migut.A01050.1, Migut.B00004.1, Migut.B00272.1, Migut.B00274.1, Migut.B00506.1, Migut.B00582.1, Migut.B00678.1, Migut.B00706.1, Migut.B00756.1, Migut.B00757.1, Migut.B00813.1, Migut.B00960.1, Migut.B01193.1, Migut.B01195.1, Migut.B01743.1, Migut.B01776.1, Migut.B01799.1, Migut.C00040.1, Migut.C00394.1, Migut.C00397.1, Migut.C00435.1, Migut.C00457.1, Migut.C00604.1, Migut.C00716.1, Migut.C01121.1, Migut.C01162.1, Migut.C01193.1, Migut.C01195.1, Migut.C01202.1, Migut.C01211.1, Migut.C01212.1, Migut.C01213.1, Migut.C01214.1, Migut.C01215.1, Migut.C01216.1, Migut.C01217.1, Migut.C01218.1, Migut.C01219.1, Migut.C01220.1, Migut.C01221.1, Migut.C01222.1, Migut.C01223.1, Migut.C01224.1, Migut.C01225.1, Migut.C01271.1, Migut.C01272.1, Migut.C01273.1, Migut.C01282.1, Migut.C01299.1, Migut.C01300.1, Migut.C01303.1, Migut.D00267.1, Migut.D00349.1, Migut.D00376.1, Migut.D00523.1, Migut.D00613.1, Migut.D00614.1, Migut.D00703.1, Migut.D00751.1, Migut.D00754.1, Migut.D00793.1, Migut.D00838.1, Migut.D01228.1, Migut.D01866.1, Migut.D02208.1, Migut.D02212.1, Migut.D02310.1, Migut.D02314.1, Migut.D02399.1, Migut.E00398.1, Migut.E00609.1, Migut.E00611.1, Migut.E00651.1, Migut.E00706.1, Migut.E00758.1, Migut.E01086.1, Migut.E01087.1, Migut.E01089.1, Migut.E01102.1, Migut.E01452.1, Migut.E01469.1, Migut.E01487.1, Migut.E01489.1, Migut.E01630.1, Migut.F00074.1, Migut.F00577.1, Migut.F00743.1, Migut.F00802.1, Migut.F01051.1, Migut.F01300.1, Migut.F01584.1, Migut.G00229.1, Migut.G00395.1, Migut.G00658.1, Migut.G00746.1, Migut.G00765.1, Migut.G00913.1, Migut.G01054.1, Migut.H00023.1, Migut.H00116.1, Migut.H00220.1, Migut.H00317.1, Migut.H00393.1, Migut.H00866.1, Migut.H01601.1, Migut.H01612.1, Migut.H01689.1, Migut.H02009.1, Migut.H02010.1, Migut.H02014.1, Migut.H02016.1, Migut.H02280.1, Migut.I00003.1, Migut.I00013.1, Migut.I00014.1, Migut.I00044.1, Migut.I00061.1, Migut.I00062.1, Migut.I00129.1, Migut.I00130.1, Migut.I00184.1, Migut.I00194.1, Migut.I00496.1, Migut.I00770.1, Migut.I01187.1, Migut.J00072.1, Migut.J00141.1, Migut.J00551.1, Migut.J01047.1, Migut.J01301.1, Migut.J01304.1, Migut.J01305.1, Migut.J01306.1, Migut.J01307.1, Migut.J01308.1, Migut.J01309.1, Migut.J01310.1, Migut.J01311.1, Migut.J01312.1, Migut.J01313.1, Migut.J01328.1, Migut.J01457.1, Migut.J01682.1, Migut.K00231.1, Migut.K00891.1, Migut.K01081.1, Migut.K01083.1, Migut.K01090.1, Migut.K01235.1, Migut.L00087.1, Migut.L00324.1, Migut.L00869.1, Migut.L00982.1, Migut.L00987.1, Migut.L01174.1, Migut.L01456.1, Migut.L01853.1, Migut.M00071.1, Migut.M00096.1, Migut.M00258.1, Migut.M00667.1, Migut.M00712.1, Migut.M00893.1, Migut.M01210.1, Migut.M01387.1, Migut.M01412.1, Migut.M01552.1, Migut.M01619.1, Migut.M01973.1, Migut.N00093.1, Migut.N00226.1, Migut.N00369.1, Migut.N00430.1, Migut.N00482.1, Migut.N00712.1, Migut.N00868.1, Migut.N01427.1, Migut.N01531.1, Migut.N02092.1, Migut.N02156.1, Migut.N02273.1, Migut.N02401.1, Migut.N02606.1, Migut.N02976.1, Migut.N03069.1, Migut.N03255.1, Migut.O00172.1, Migut.O00512.1